Glycine, serine, alanine, and threonine metabolism in Austwickia chelonae NBRC 105200
Subsystem of EMBL GEMs Austwickia chelonae NBRC 105200, a genome-scale metabolic model of Austwickia chelonae NBRC 105200. It holds 4 reactions and 3 genes.
The model file names no subsystems; reactions are grouped by the subsystem or pathway that their identifiers have in BiGG, VMH, KEGG or MetaCyc, so a group may be only a fragment of its pathway.

- L-2-Amino-3-oxobutanoate + CoA -> Acetyl-CoA + Glycine in the cytosol. Glycine C acetyltransferase  irreversible (EC 2.3.1.37), encoded by WP_006501873.1.
- L-Homoserine + NAD+ <-> L-Aspartate 4-semialdehyde + H+ + NADH in the cytosol. HSDx (EC 1.1.1.3), encoded by WP_006501483.1.
- L-Allo-threonine -> Acetaldehyde + Glycine in the cytosol. L-allo-Threonine Aldolase (EC 4.1.2.5), encoded by WP_006502669.1.
- L-Threonine -> Acetaldehyde + Glycine in the cytosol. Threonine aldolase (EC 4.1.2.5), encoded by WP_006502669.1.

Genes: WP_006501873.1, WP_006501483.1, WP_006502669.1